Target: Bet1
Organism: Mus musculus (translated from human by orthology)
Identifier: O35623
Protein name: BET1 homolog

Regulation collected from pathway and interaction resources:
1. Binding partners, no direction known: Gosr2 [HINT, HuRI, IntAct; PMID 29568061, 33961781, 35271311, 32296183]; Stx4 [HuRI, IntAct; PMID 25416956, 32296183]; Stx5 [HINT, HPRD; PMID 29568061, 33961781, 9094723]; Ushbp1 [HPRD, InnateDB, SPIKE; PMID 16189514, 16713569]